AGORA2 Shigella sonnei 3226 85: Citric acid cycle
Organism: Shigella sonnei 3226 85
24 reactions and 26 genes.

reaction | equation | compartment | EC | gene rule | PMID
aconitase (half-reaction A, Citrate hydro-lyase) | Citrate <=> cis-Aconitate + Water | cytosol | 4.2.1.3 | Shigella_sonnei_3226_85__.RAST.CDS.485 or (Shigella_sonnei_3226_85__.RAST.CDS.2641 and Shigella_sonnei_3226_85__.RAST.CDS.2641) | -
aconitase (half-reaction B, Isocitrate hydro-lyase) | cis-Aconitate + Water <=> Isocitrate | cytosol | 4.2.1.3 | Shigella_sonnei_3226_85__.RAST.CDS.485 or (Shigella_sonnei_3226_85__.RAST.CDS.2641 and Shigella_sonnei_3226_85__.RAST.CDS.2641) | -
isocitrate dehydrogenase NAD irreversible | Isocitrate + Nicotinamide adenine dinucleotide => 2-Oxoglutarate + Carbon dioxide + Nicotinamide adenine dinucleotide - reduced | cytosol | - | - | -
isocitrate dehydrogenase (NADP) | Isocitrate + Nicotinamide adenine dinucleotide phosphate <=> 2-Oxoglutarate + Carbon dioxide + Nicotinamide adenine dinucleotide phosphate - reduced | cytosol | 1.1.1.42 | - | -
2-oxoglutarate dehydrogenase | 2-Oxoglutarate + proton + Thiamine diphosphate => 3-Carboxy-1-hydroxypropyl-ThPP + Carbon dioxide | cytosol | 1.2.4.2 | Shigella_sonnei_3226_85__.RAST.CDS.1066 | -
3-Carboxy-1-hydroxypropyl-ThPP:lipoamide | 3-Carboxy-1-hydroxypropyl-ThPP + lipoamide <=> S-Succinyldihydrolipoamide + Thiamine diphosphate | cytosol | 1.2.4.2 | Shigella_sonnei_3226_85__.RAST.CDS.1066 | -
Isocitrate lyase | Isocitrate => glyoxylate + Succinate | cytosol | 4.1.3.1 | Shigella_sonnei_3226_85__.RAST.CDS.5216 | -
succinate dehydrogenase | Flavin adenine dinucleotide oxidized + Succinate <=> Flavin adenine dinucleotide reduced + Fumarate | cytosol | 1.3.5.2 | Shigella_sonnei_3226_85__.RAST.CDS.1071 or Shigella_sonnei_3226_85__.RAST.CDS.1070 or (unknown gene and (Shigella_sonnei_3226_85__.RAST.CDS.1069 or Shigella_sonnei_3226_85__.RAST.CDS.60) and (Shigella_sonnei_3226_85__.RAST.CDS.1068 or Shigella_sonnei_3226_85__.RAST.CDS.59)) or Shigella_sonnei_3226_85__.RAST.CDS.57 or Shigella_sonnei_3226_85__.RAST.CDS.58 | -
fumarate reductase | Fumarate + Menaquinol 8 => Menaquinone 8 + Succinate | cytosol | 1.3.99.1 | (Shigella_sonnei_3226_85__.RAST.CDS.1069 or Shigella_sonnei_3226_85__.RAST.CDS.60) or (Shigella_sonnei_3226_85__.RAST.CDS.1070 and Shigella_sonnei_3226_85__.RAST.CDS.58 and unknown genes and Shigella_sonnei_3226_85__.RAST.CDS.57 and Shigella_sonnei_3226_85__.RAST.CDS.1071) or ((Shigella_sonnei_3226_85__.RAST.CDS.59 or Shigella_sonnei_3226_85__.RAST.CDS.1068) and (Shigella_sonnei_3226_85__.RAST.CDS.1069 or Shigella_sonnei_3226_85__.RAST.CDS.60)) | -
Malate dehydrogenase (menaquinone 8 as acceptor) | L-malate + Menaquinone 8 => Menaquinol 8 + Oxaloacetate | cytosol | 1.1.5.4 | Shigella_sonnei_3226_85__.RAST.CDS.3094 | -
Malate Dehydrogenase | L-malate + Nicotinamide adenine dinucleotide <=> proton + Nicotinamide adenine dinucleotide - reduced + Oxaloacetate | cytosol | 1.1.1.299, 1.1.1.37 | Shigella_sonnei_3226_85__.RAST.CDS.4399 | -
Oxaloacetate synthase, reversible | Citrate + Coenzyme A + proton <=> Acetyl-CoA + Water + Oxaloacetate | cytosol | 2.3.3.1, 2.3.3.3, 4.1.3.7 | Shigella_sonnei_3226_85__.RAST.CDS.1073 | -
phosphoenolpyruvate carboxykinase | ATP + Oxaloacetate => ADP + Carbon dioxide + Phosphoenolpyruvate | cytosol | 4.1.1.49 | Shigella_sonnei_3226_85__.RAST.CDS.4560 | -
succinate dehydrogenase (irreversible) | Ubiquinone-8 + Succinate => Fumarate + Ubiquinol-8 | cytosol | 1.3.5.2 | (Shigella_sonnei_3226_85__.RAST.CDS.1069 or Shigella_sonnei_3226_85__.RAST.CDS.60) or unknown genes and Shigella_sonnei_3226_85__.RAST.CDS.58 and Shigella_sonnei_3226_85__.RAST.CDS.1070 and Shigella_sonnei_3226_85__.RAST.CDS.1071 and Shigella_sonnei_3226_85__.RAST.CDS.57) or ((Shigella_sonnei_3226_85__.RAST.CDS.60 or Shigella_sonnei_3226_85__.RAST.CDS.1069) and (Shigella_sonnei_3226_85__.RAST.CDS.59 or Shigella_sonnei_3226_85__.RAST.CDS.1068)) | -
fumarate reductase | 2-Demethylmenaquinol 8 + Fumarate => 2-Demethylmenaquinone 8 + Succinate | cytosol | 1.3.99.1 | (Shigella_sonnei_3226_85__.RAST.CDS.60 or Shigella_sonnei_3226_85__.RAST.CDS.1069) or (Shigella_sonnei_3226_85__.RAST.CDS.58 and Shigella_sonnei_3226_85__.RAST.CDS.1070 and unknown genes and Shigella_sonnei_3226_85__.RAST.CDS.57 and Shigella_sonnei_3226_85__.RAST.CDS.1071) or ((Shigella_sonnei_3226_85__.RAST.CDS.60 or Shigella_sonnei_3226_85__.RAST.CDS.1069) and (Shigella_sonnei_3226_85__.RAST.CDS.59 or Shigella_sonnei_3226_85__.RAST.CDS.1068)) | -
succinyl-CoA synthetase (ADP-forming) | ATP + Coenzyme A + Succinate <=> ADP + hydrogenphosphate + Succinyl-CoA | cytosol | 6.2.1.5 | Shigella_sonnei_3226_85__.RAST.CDS.1064 and Shigella_sonnei_3226_85__.RAST.CDS.1063 | -
succinyl-CoA:enzyme N6-(dihydrolipoyl)lysine S-succinyltransferase, irreversible | dihydrolipoamide + Succinyl-CoA => S-Succinyldihydrolipoamide + Coenzyme A | cytosol | - | Shigella_sonnei_3226_85__.RAST.CDS.1065 | -
fumarate reductase | Fumarate + Ubiquinol-8 => Ubiquinone-8 + Succinate | cytosol | 1.3.99.1 | - | -
Fumarase | Fumarate + Water <=> L-malate | cytosol | 4.2.1.2 | Shigella_sonnei_3226_85__.RAST.CDS.2252 or Shigella_sonnei_3226_85__.RAST.CDS.5354 or Shigella_sonnei_3226_85__.RAST.CDS.2253 | -
(S)-Malate:FAD oxidoreductase, irreversible | Flavin adenine dinucleotide oxidized + L-malate => Flavin adenine dinucleotide reduced + Oxaloacetate | cytosol | - | Shigella_sonnei_3226_85__.RAST.CDS.3094 | -
Malate dehydrogenase (ubiquinone 8 as acceptor) | L-malate + Ubiquinone-8 => Oxaloacetate + Ubiquinol-8 | cytosol | 1.1.5.4 | Shigella_sonnei_3226_85__.RAST.CDS.3094 | -
malic enzyme (NAD) | L-malate + Nicotinamide adenine dinucleotide => Carbon dioxide + Nicotinamide adenine dinucleotide - reduced + Pyruvate | cytosol | 1.1.1.38 | Shigella_sonnei_3226_85__.RAST.CDS.2388 | -
Citrate Lyase | Citrate => Acetate + Oxaloacetate | cytosol | 4.1.3.6 | Shigella_sonnei_3226_85__.RAST.CDS.1022 or Shigella_sonnei_3226_85__.RAST.CDS.1021 or Shigella_sonnei_3226_85__.RAST.CDS.1023 | -
succinate dehyrdogenase | Flavin adenine dinucleotide reduced + Ubiquinone-8 <=> Flavin adenine dinucleotide oxidized + Ubiquinol-8 | cytosol | 1.3.99.1 | ((Shigella_sonnei_3226_85__.RAST.CDS.1069 or Shigella_sonnei_3226_85__.RAST.CDS.60) and (Shigella_sonnei_3226_85__.RAST.CDS.59 or Shigella_sonnei_3226_85__.RAST.CDS.1068)) or Shigella_sonnei_3226_85__.RAST.CDS.1071 or Shigella_sonnei_3226_85__.RAST.CDS.1070 | -

Genes: Shigella_sonnei_3226_85__.RAST.CDS.1066, Shigella_sonnei_3226_85__.RAST.CDS.485, Shigella_sonnei_3226_85__.RAST.CDS.2641, Shigella_sonnei_3226_85__.RAST.CDS.1022, Shigella_sonnei_3226_85__.RAST.CDS.1021, Shigella_sonnei_3226_85__.RAST.CDS.1023, Shigella_sonnei_3226_85__.RAST.CDS.1069, Shigella_sonnei_3226_85__.RAST.CDS.60, Shigella_sonnei_3226_85__.RAST.CDS.1070, Shigella_sonnei_3226_85__.RAST.CDS.58, Shigella_sonnei_3226_85__.RAST.CDS.57, Shigella_sonnei_3226_85__.RAST.CDS.1071, Shigella_sonnei_3226_85__.RAST.CDS.59, Shigella_sonnei_3226_85__.RAST.CDS.1068, Shigella_sonnei_3226_85__.RAST.CDS.2252, Shigella_sonnei_3226_85__.RAST.CDS.5354, Shigella_sonnei_3226_85__.RAST.CDS.2253, Shigella_sonnei_3226_85__.RAST.CDS.5216, Shigella_sonnei_3226_85__.RAST.CDS.3094, Shigella_sonnei_3226_85__.RAST.CDS.4399, Shigella_sonnei_3226_85__.RAST.CDS.2388, Shigella_sonnei_3226_85__.RAST.CDS.1073, Shigella_sonnei_3226_85__.RAST.CDS.4560, Shigella_sonnei_3226_85__.RAST.CDS.1064, Shigella_sonnei_3226_85__.RAST.CDS.1063, Shigella_sonnei_3226_85__.RAST.CDS.1065